A KEGG organism pathway
Organism: Xylocopilactobacillus apicola (Prokaryotes > Bacteria > Bacilli > Xylocopilactobacillus)
Genes are placed on KEGG's reference pathway by orthology. The organism may not use every step.

Reaction sequence 1 (genes listed for only part of it):
1. UDP => dUDP. dUDP + Thioredoxin disulfide + H2O <=> Thioredoxin + UDP (R02018, EC 1.17.4.1). Catalysed by ribonucleoside-diphosphate reductase alpha chain: nrdE (XA3_13590); ribonucleoside-diphosphate reductase beta chain: nrdF (XA3_13580).
2. dUDP <=> dUTP. Reaction R02331. No gene is listed for this step.
3. dUTP => dUMP. dUTP + H2O <=> dUMP + Diphosphate (R02100, EC 3.6.1.23). Catalysed by dUTP diphosphatase: XA3_13330.
4. dUMP => dTMP. dUMP + 5,10-Methylenetetrahydrofolate <=> Dihydrofolate + dTMP (R02101, EC 2.1.1.45). Catalysed by thymidylate synthase: thyA (XA3_10960).
5. dTMP => dTDP. ATP + dTMP <=> ADP + dTDP (R02094, EC 2.7.4.9). Catalysed by dTMP kinase: tmk (XA3_12160).
6. dTDP <=> dTTP. Reaction R02093. No gene is listed for this step.

Reaction sequence 2 (genes listed for only part of it):
1. UMP <=> UDP. ATP + UMP <=> ADP + UDP (R00158, EC 2.7.4.22). Catalysed by uridylate kinase: pyrH (XA3_08290).
2. UDP <=> UTP. Reaction R00156. No gene is listed for this step.
3. UTP => CTP. ATP + UTP + Ammonia <=> ADP + Orthophosphate + CTP (R00571, EC 6.3.4.2). Catalysed by CTP synthase: pyrG (XA3_09090). Alternatively: ATP + UTP + L-Glutamine + H2O <=> ADP + Orthophosphate + CTP + L-Glutamate (R00573, EC 6.3.4.2). Catalysed by CTP synthase: pyrG.
4. CTP <=> CDP. Reaction R00570. No gene is listed for this step.

Further reactions:
L-Glutamine => Carbamoyl phosphate. 2 ATP + L-Glutamine + HCO3- + H2O <=> 2 ADP + Orthophosphate + L-Glutamate + Carbamoyl phosphate (R00575, EC 6.3.5.5). Catalysed by carbamoyl-phosphate synthase small subunit: XA3_10440.
Orotate + 5-Phospho-alpha-D-ribose 1-diphosphate <=> Orotidine 5'-phosphate. Orotidine 5'-phosphate + Diphosphate <=> Orotate + 5-Phospho-alpha-D-ribose 1-diphosphate (R01870, EC 2.4.2.10). Catalysed by orotate phosphoribosyltransferase: pyrE (XA3_17970).
Orotidine 5'-phosphate => UMP. Orotidine 5'-phosphate <=> UMP + CO2 (R00965, EC 4.1.1.23). Catalysed by orotidine-5'-phosphate decarboxylase: pyrF (XA3_17980).
Uracil => UMP. UMP + Diphosphate <=> Uracil + 5-Phospho-alpha-D-ribose 1-diphosphate (R00966, EC 2.4.2.9). Catalysed by uracil phosphoribosyltransferase: upp (XA3_07090); pyrimidine operon attenuation protein / uracil phosphoribosyltransferase: pyrR (XA3_10450).
Uridine <=> Uracil. Uridine + Orthophosphate <=> Uracil + alpha-D-Ribose 1-phosphate (R01876, EC 2.4.2.2). Catalysed by pyrimidine-nucleoside phosphorylase: pdp (XA3_04460).
dUMP => dUDP. ATP + dUMP <=> ADP + dUDP (R02098, EC 2.7.4.9). Catalysed by dTMP kinase: tmk.
Deoxyuridine => dUMP. ATP + Deoxyuridine <=> ADP + dUMP (R02099, EC 2.7.1.21). Catalysed by thymidine kinase: tdk (XA3_07040).
Deoxyuridine <=> Uracil. Deoxyuridine + Orthophosphate <=> Uracil + 2-Deoxy-D-ribose 1-phosphate (R02484, EC 2.4.2.2). Catalysed by pyrimidine-nucleoside phosphorylase: pdp.
Thymidine => dTMP. ATP + Thymidine <=> ADP + dTMP (R01567, EC 2.7.1.21). Catalysed by thymidine kinase: tdk.
Thymidine <=> Thymine + 2-Deoxy-D-ribose 1-phosphate. Thymidine + Orthophosphate <=> Thymine + 2-Deoxy-D-ribose 1-phosphate (R01570, EC 2.4.2.2). Catalysed by pyrimidine-nucleoside phosphorylase: pdp.
UTP => dUTP. UTP + Formate <=> dUTP + CO2 + H2O (R11635, EC 1.1.98.6). Catalysed by ribonucleoside-triphosphate reductase (formate): nrdD (XA3_14620).
Cytosine <=> Cytidine. Cytidine + Orthophosphate <=> Cytosine + alpha-D-Ribose 1-phosphate (R02296, EC 2.4.2.2). Catalysed by pyrimidine-nucleoside phosphorylase: pdp.
CMP <=> CDP. ATP + CMP <=> ADP + CDP (R00512, EC 2.7.4.25). Catalysed by CMP/dCMP kinase: cmk (XA3_11020).
CDP => dCDP. dCDP + Thioredoxin disulfide + H2O <=> Thioredoxin + CDP (R02024, EC 1.17.4.1). Catalysed by ribonucleoside-diphosphate reductase alpha chain: nrdE; ribonucleoside-diphosphate reductase beta chain: nrdF.
dCMP <=> dCDP. ATP + dCMP <=> ADP + dCDP (R01665, EC 2.7.4.25). Catalysed by CMP/dCMP kinase: cmk.
Deoxycytidine => Deoxyuridine. Deoxycytidine + H2O <=> Deoxyuridine + Ammonia (R02485, EC 3.5.4.5). Catalysed by cytidine deaminase: cdd (XA3_10690).
Cytidine => Uridine. Cytidine + H2O <=> Uridine + Ammonia (R01878, EC 3.5.4.5). Catalysed by cytidine deaminase: cdd.
CTP => dCTP. CTP + Formate <=> dCTP + CO2 + H2O (R11636, EC 1.1.98.6). Catalysed by ribonucleoside-triphosphate reductase (formate): nrdD.
2',3'-Cyclic UMP => 3'-UMP. 2',3'-Cyclic UMP + H2O <=> 3'-UMP (R03538, EC 3.1.4.16). Catalysed by 2',3'-cyclic-nucleotide 2'-phosphodiesterase / 3'-nucleotidase: XA3_10330.
3'-UMP => Uridine. 3'-UMP + H2O <=> Uridine + Orthophosphate (R01877, EC 3.1.3.6). Catalysed by 2',3'-cyclic-nucleotide 2'-phosphodiesterase / 3'-nucleotidase: XA3_10330.
2',3'-Cyclic CMP => 3'-CMP. 2',3'-Cyclic CMP + H2O <=> 3'-CMP (R03929, EC 3.1.4.16). Catalysed by 2',3'-cyclic-nucleotide 2'-phosphodiesterase / 3'-nucleotidase: XA3_10330.
3'-CMP => Cytidine. 3'-CMP + H2O <=> Cytidine + Orthophosphate (R02370, EC 3.1.3.6). Catalysed by 2',3'-cyclic-nucleotide 2'-phosphodiesterase / 3'-nucleotidase: XA3_10330.

Name of this pathway: Pyrimidine metabolism - Xylocopilactobacillus apicola
KEGG pathway xap00240
Class: Metabolism > Nucleotide metabolism
